# Mpl
Organism: Mus musculus (translated from human by orthology)
Evidence: text mining, prediction, high-throughput screens or automatic expansion of pathway diagrams; not curated as such by hand
Identifier: Q08351
Protein name: Thrombopoietin receptor

Text-mined or predicted regulation:
1. Mbd2 (Methyl-CpG-binding domain protein 2) induces transcription of Mpl [ExTRI; PMID 22952660]
2. Plagl2 induces transcription of Mpl [ExTRI; PMID 21263445]
3. Sp1 induces transcription of Mpl [ExTRI; PMID 18295514]
4. Tal1 (T-cell acute lymphocytic leukemia protein 1 homolog) regulates transcription of Mpl [PAZAR, DoRothEA confidence D; PMID 21795385]
5. Transcription factors without a cited paper, each regulates transcription of Mpl: Cebpa, Egr1, Fos, Gata2, Hnf4a, Tfap2c [PAZAR, DoRothEA confidence D]